Voltage-gated ultra rapid delayed rectifying potassium channel 

Organism: Mus musculus

Subunits:
Potassium voltage-gated channel subfamily A member 5 (Kcna5, UniProt Q9Z1R6). Voltage-gated potassium channel that mediates transmembrane potassium transport in excitable membranes. Forms tetrameric potassium-selective channels through which potassium ions pass in accordance with their electrochemical gradient. The channel alternates between opened and closed conformations in response to the voltage difference across the membrane (PubMed:8226976, PubMed:11349004). Can form functional homotetrameric channels and heterotetrameric channels that contain variable proportions of KCNA1, KCNA2, KCNA4, KCNA5, and possibly other family members as well; channel properties depend on the type of alpha subunits that are part of the channel (By similarity). Channel properties are modulated by cytoplasmic beta subunits that regulate the subcellular location of the alpha subunits and promote rapid inactivation (By similarity). Homotetrameric channels display rapid activation and slow inactivation (PubMed:8226976, PubMed:11349004). May play a role in regulating the secretion of insulin in normal pancreatic islets (By similarity).
Disks large homolog 1 (Dlg1, UniProt Q8CGN7). Essential multidomain scaffolding protein required for normal development. Recruits channels, receptors and signaling molecules to discrete plasma membrane domains in polarized cells. Regulates the excitability of cardiac myocytes by modulating the functional expression of Kv4 channels (By similarity). Functional regulator of Kv1.5 channel (By similarity). May play a role in adherens junction assembly, signal transduction, cell proliferation, synaptogenesis and lymphocyte activation.

Transport:
Potassium: Cardiomyocyte, Cytosol => Extracellular Space; transporter in Cardiomyocyte, Cell Membrane